Integrated stress response (ISR) signaling pathway - Bacillus albus
KEGG pathway balu04156
Organism: Bacillus albus (Prokaryotes > Bacteria > Bacilli > Bacillus)
Derived from the reference map by orthology, which does not show that the pathway is active here.
Class: Cellular Processes > Cell growth and death

[Genes]
* QRY64_02250: tRNA-Ile [K14230]
* QRY64_02690: tRNA-Met [K14230]
* QRY64_03780: tRNA-Met [K14230]
* QRY64_05025: tRNA-Met [K14230]
* QRY64_06020: tRNA-Met [K14230]
* QRY64_24300: tRNA-Ile [K14230]
* QRY64_27350: tRNA-Met [K14230]
* QRY64_27360: tRNA-Ile [K14230]
* QRY64_27365: tRNA-Met [K14230]
* dnaK (QRY64_24480): chaperone protein DnaK [K04043]
* groEL (QRY64_03835): chaperonin GroEL [K04077; EC 5.6.1.7]
